Mannose type O-glycan biosynthesis - Apteryx rowi (Okarito brown kiwi)
KEGG pathway arow00515
Organism: Apteryx rowi (Okarito brown kiwi) (Eukaryotes > Animals > Birds > Palaeognathae)
Projected from a reference pathway through KEGG orthologs, so not all of it need apply to this organism.
Class: Metabolism > Glycan biosynthesis and metabolism

O-glycan biosynthesis, mannose type (core M3) (module M00872, partly present)
Step 1: Dolichyl phosphate D-mannose + [Protein]-L-serine => (Man)1 (Ser/Thr)1. Dolichyl phosphate D-mannose + [Protein]-L-serine <=> Dolichyl phosphate + G13027 (R07620, EC 2.4.1.109). Catalysed by dolichyl-phosphate-mannose-protein mannosyltransferase: POMT1 (112964303), POMT2 (112961705).
Step 2: (Man)1 (Ser/Thr)1 => (GlcNAc)1 (Man)1 (Ser/Thr)1. UDP-N-acetyl-D-glucosamine + G13027 <=> UDP + G13087 (R11407, EC 2.4.1.312). Catalysed by protein O-mannose beta-1,4-N-acetylglucosaminyltransferase: POMGNT2 (112967156).
Step 3: (GlcNAc)1 (Man)1 (Ser/Thr)1 => O-mannose core M3. G13087 + UDP-N-acetyl-D-galactosamine <=> O-mannose core M3 + UDP (R12292, EC 2.4.1.313). Catalysed by beta-1,3-N-acetylgalactosaminyltransferase 2: B3GALNT2 (112964560).
Step 4: O-mannose core M3 => Phospho-core M3. O-mannose core M3 + ATP <=> Phospho-core M3 + ADP (R12293, EC 2.7.1.183). Catalysed by glycoprotein-mannosyl O6-kinase: POMK (112972166).
Step 5: New starting compound: CTP + D-Ribitol 5-phosphate => CDP-ribitol. CTP + D-Ribitol 5-phosphate <=> Diphosphate + CDP-ribitol (R02921, EC 2.7.7.40). Catalysed by D-ribitol-5-phosphate cytidylyltransferase: CRPPA (112971554).
Step 6: CDP-ribitol + Phospho-core M3 => (GalNAc)1 (GlcNAc)1 (Man)1 (Rib-ol)1 (P)2 (Ser/Thr)1. Phospho-core M3 + CDP-ribitol <=> G13093 + CMP (R12294, EC 2.7.8.-). Catalysed by fukutin: FKTN (112963759).
Step 7: (GalNAc)1 (GlcNAc)1 (Man)1 (Rib-ol)1 (P)2 (Ser/Thr)1 => (GalNAc)1 (GlcNAc)1 (Man)1 (Rib-ol)2 (P)3 (Ser/Thr)1. Reaction R12295. No gene is listed for this step.
Step 8: (GalNAc)1 (GlcNAc)1 (Man)1 (Rib-ol)2 (P)3 (Ser/Thr)1 => (GalNAc)1 (GlcNAc)1 (Man)1 (Rib-ol)2 (Xyl)1 (P)3 (Ser/Thr)1. UDP-D-xylose + G13094 <=> UDP + G13095 (R12244, EC 2.4.2.61). Catalysed by alpha-dystroglycan beta1,4-xylosyltransferase: RXYLT1 (112977820).
Step 9: (GalNAc)1 (GlcNAc)1 (Man)1 (Rib-ol)2 (Xyl)1 (P)3 (Ser/Thr)1 => (GalNAc)1 (GlcA)1 (GlcNAc)1 (Man)1 (Rib-ol)2 (Xyl)1 (P)3 (Ser/Thr)1. Reaction R12296. No gene is listed for this step.
Step 10: (GalNAc)1 (GlcA)1 (GlcNAc)1 (Man)1 (Rib-ol)2 (Xyl)1 (P)3 (Ser/Thr)1 => (GalNAc)1 (GlcA)1 (GlcNAc)1 (Man)1 (Rib-ol)2 (Xyl)2 (P)3 (Ser/Thr)1. G13096 + UDP-D-xylose <=> G13097 + UDP (R12297, EC 2.4.2.-). Catalysed by glycosyltransferase-like protein LARGE: 112970328, LARGE2 (112966086).
Step 11: (GalNAc)1 (GlcA)1 (GlcNAc)1 (Man)1 (Rib-ol)2 (Xyl)2 (P)3 (Ser/Thr)1 => (GalNAc)1 (GlcA)2 (GlcNAc)1 (Man)1 (Rib-ol)2 (Xyl)2 (P)3 (Ser/Thr)1. G13097 + UDP-D-glucuronate <=> G13098 + UDP (R12298, EC 2.4.1.-). Catalysed by glycosyltransferase-like protein LARGE: 112970328, LARGE2.

Further reactions
* (Man)1 (Ser/Thr)1 => (GlcNAc)1 (Man)1 (Ser/Thr)1. UDP-N-acetyl-D-glucosamine + G13027 <=> UDP + G13026 (R07619, EC 2.4.1.-). Catalysed by beta-1,2-N-acetylglucosaminyltransferase: POMGNT1 (112976025).
* (GlcNAc)1 (Man)1 (Ser/Thr)1 => (GlcNAc)2 (Man)1 (Ser/Thr)1. UDP-N-acetyl-D-glucosamine + G13026 <=> UDP + G13028 (R07621, EC 2.4.1.-). Catalysed by mannosyl alpha-1,6-glycoprotein beta-1,6-N-acetyl-glucosaminyltransferase, isozyme B: MGAT5B (112967424).

Other genes on the map
* B4GALT1 (112975301): beta-1,4-galactosyltransferase 1 [K07966; EC 2.4.1.22, 2.4.1.90, 2.4.1.38, 2.4.1.-]
* B4GALT2 (112975984): beta-1,4-galactosyltransferase 2 [K07967; EC 2.4.1.22, 2.4.1.90, 2.4.1.38, 2.4.1.-]
* 112960464: beta-1,4-galactosyltransferase 3-like isoform X1 [K07968; EC 2.4.1.90, 2.4.1.38, 2.4.1.-]
* B4GALT3 (112972486): beta-1,4-galactosyltransferase 3 [K07968; EC 2.4.1.90, 2.4.1.38, 2.4.1.-]
* ST3GAL3 (112976013): CMP-N-acetylneuraminate-beta-1,4-galactoside alpha-2,3-sialyltransferase isoform X1 [K00781; EC 2.4.3.6]
* 112960466: galactosylgalactosylxylosylprotein 3-beta-glucuronosyltransferase 1-like [K00735; EC 2.4.1.135]
* B3GAT1 (112968950): galactosylgalactosylxylosylprotein 3-beta-glucuronosyltransferase 1 isoform X1 [K00735; EC 2.4.1.135]
* B3GAT2 (112977538): galactosylgalactosylxylosylprotein 3-beta-glucuronosyltransferase 2 [K10157; EC 2.4.1.135]
* CHST10 (112966108): carbohydrate sulfotransferase 10 isoform X1 [K09674; EC 2.8.2.-]
* FUT9 (112973640): alpha-(1,3)-fucosyltransferase 9 [K03663; EC 2.4.1.152]
* FUT4 (112969049): alpha-(1,3)-fucosyltransferase 4 [K07632; EC 2.4.1.-]
